Organism: Tetzosporium hominis. Proteins placed by automatic annotation (unreviewed entries).

Sub-pathway: protein N(6)-(lipoyl)lysine from lipoate
Step 1 of 2: lipoate--protein ligase (EC 6.3.1.20). Genes: CF394_01160 (A0A264W654)
  L-lysyl-[lipoyl-carrier protein] + (R)-lipoate + ATP = N(6)-[(R)-lipoyl]-L-lysyl-[lipoyl-carrier protein] + AMP + diphosphate + H(+) [RHEA:49288]

Pathway: protein lipoylation via exogenous pathway (protein modification) in Tetzosporium hominis.
